A KEGG organism pathway
Organism: Diaphorina citri (Asian citrus psyllid) (Eukaryotes > Animals > Insects > other Insecta)
The steps and any description are KEGG's general ones. This genome's genes are matched to them by orthology.

Reaction sequence 1
1) Uracil <=> 5,6-Dihydrouracil. 5,6-Dihydrouracil + NADP+ <=> Uracil + NADPH + H+ (R00978, EC 1.3.1.2). Catalysed by dihydropyrimidine dehydrogenase (NADP+): su(r) (103509433).
2) 5,6-Dihydrouracil <=> 3-Ureidopropionate. 5,6-Dihydrouracil + H2O <=> 3-Ureidopropionate (R02269, EC 3.5.2.2). Catalysed by dihydropyrimidinase: 103508898, 103509550.
3) 3-Ureidopropionate => beta-Alanine. 3-Ureidopropionate + H2O <=> beta-Alanine + CO2 + Ammonia (R00905, EC 3.5.1.6). Catalysed by beta-ureidopropionase: 103505681.
4) New starting compound: Thymine <=> (R)-5,6-Dihydrothymine. (R)-5,6-Dihydrothymine + NADP+ <=> Thymine + NADPH + H+ (R01415, EC 1.3.1.2). Catalysed by dihydropyrimidine dehydrogenase (NADP+): su(r).
5) (R)-5,6-Dihydrothymine <=> (R)-3-Ureidoisobutyrate. (R)-5,6-Dihydrothymine + H2O <=> (R)-3-Ureidoisobutyrate (R03055, EC 3.5.2.2). Catalysed by dihydropyrimidinase: 103508898, 103509550.
6) (R)-3-Ureidoisobutyrate => (R)-3-Amino-2-methylpropanoate. (R)-3-Ureidoisobutyrate + H2O <=> (R)-3-Amino-2-methylpropanoate + CO2 + Ammonia (R04666, EC 3.5.1.6). Catalysed by beta-ureidopropionase: 103505681.

Reaction sequence 2
1) UDP => dUDP. dUDP + Thioredoxin disulfide + H2O <=> Thioredoxin + UDP (R02018, EC 1.17.4.1). Catalysed by ribonucleoside-diphosphate reductase beta chain: 108253507; ribonucleoside-diphosphate reductase subunit M1: 103516780.
2) dUDP <=> dUTP. ATP + dUDP <=> ADP + dUTP (R02331, EC 2.7.4.6). Catalysed by nucleoside-diphosphate kinase: 103508027, 103513833, nmdyn-D7 (103516025), 103516322, 103518886, 103518969; adenylate/nucleoside-diphosphate kinase: 103524545.
3) dUTP => dUMP. dUTP + H2O <=> dUMP + Diphosphate (R02100, EC 3.6.1.23). Catalysed by dUTP diphosphatase: dUTPase (103516550).
4) dUMP => dTMP. dUMP + 5,10-Methylenetetrahydrofolate <=> Dihydrofolate + dTMP (R02101, EC 2.1.1.45). Catalysed by thymidylate synthase: 103523537, 113469535.
5) dTMP => dTDP. ATP + dTMP <=> ADP + dTDP (R02094, EC 2.7.4.9). Catalysed by dTMP kinase: 103513461.
6) dTDP <=> dTTP. ATP + dTDP <=> ADP + dTTP (R02093, EC 2.7.4.6). Catalysed by nucleoside-diphosphate kinase: 103508027, 103513833, nmdyn-D7, 103516322, 103518886, 103518969; adenylate/nucleoside-diphosphate kinase: 103524545.

Reaction sequence 3
1) ADP => dADP. dADP + Thioredoxin disulfide + H2O <=> Thioredoxin + ADP (R02017, EC 1.17.4.1). Catalysed by ribonucleoside-diphosphate reductase beta chain: 108253507; ribonucleoside-diphosphate reductase subunit M1: 103516780.
2) dADP => dATP. ATP + dADP <=> ADP + dATP (R01137, EC 2.7.4.6). Catalysed by nucleoside-diphosphate kinase: 103508027, 103513833, nmdyn-D7, 103516322, 103518886, 103518969; adenylate/nucleoside-diphosphate kinase: 103524545.
3) New starting compound: GDP => dGDP. dGDP + Thioredoxin disulfide + H2O <=> GDP + Thioredoxin (R02019, EC 1.17.4.1). Catalysed by ribonucleoside-diphosphate reductase beta chain: 108253507; ribonucleoside-diphosphate reductase subunit M1: 103516780.
4) dGDP => dGTP. ATP + dGDP <=> ADP + dGTP (R01857, EC 2.7.4.6). Catalysed by nucleoside-diphosphate kinase: 103508027, 103513833, nmdyn-D7, 103516322, 103518886, 103518969; adenylate/nucleoside-diphosphate kinase: 103524545.
5) New starting compound: CDP => dCDP. dCDP + Thioredoxin disulfide + H2O <=> Thioredoxin + CDP (R02024, EC 1.17.4.1). Catalysed by ribonucleoside-diphosphate reductase beta chain: 108253507; ribonucleoside-diphosphate reductase subunit M1: 103516780.
6) dCDP <=> dCTP. ATP + dCDP <=> ADP + dCTP (R02326, EC 2.7.4.6). Catalysed by nucleoside-diphosphate kinase: 103508027, 103513833, nmdyn-D7, 103516322, 103518886, 103518969; adenylate/nucleoside-diphosphate kinase: 103524545.
7) New starting compound: UDP => dUDP. Reaction R02018 (108253507, 103516780), as in step 1 of reaction sequence 2.
8) dUDP <=> dUTP. Reaction R02331 (103508027, 103513833, nmdyn-D7, 103516322, 103518886, 103518969, 103524545), as in step 2 of reaction sequence 2.

Reaction sequence 4 (genes listed for only part of it)
1) UMP <=> UDP. ATP + UMP <=> ADP + UDP (R00158, EC 2.7.4.14). Catalysed by UMP-CMP kinase: 103524432; UMP-CMP kinase 2, mitochondrial: 113468535.
2) UDP <=> UTP. ATP + UDP <=> ADP + UTP (R00156, EC 2.7.4.6). Catalysed by nucleoside-diphosphate kinase: 103508027, 103513833, nmdyn-D7, 103516322, 103518886, 103518969; adenylate/nucleoside-diphosphate kinase: 103524545.
3) UTP => CTP. Reaction R00571 or R00573. No gene is listed for this step.
4) CTP <=> CDP. ATP + CDP <=> ADP + CTP (R00570, EC 2.7.4.6). Catalysed by nucleoside-diphosphate kinase: 103508027, 103513833, nmdyn-D7, 103516322, 103518886, 103518969; adenylate/nucleoside-diphosphate kinase: 103524545.

Further reactions
* (S)-Dihydroorotate <=> Orotate. (S)-Dihydroorotate + Quinone <=> Orotate + Hydroquinone (R01868, EC 1.3.5.2). Catalysed by dihydroorotate dehydrogenase: 103509872.
* Orotate + 5-Phospho-alpha-D-ribose 1-diphosphate <=> Orotidine 5'-phosphate. Orotidine 5'-phosphate + Diphosphate <=> Orotate + 5-Phospho-alpha-D-ribose 1-diphosphate (R01870, EC 2.4.2.10). Catalysed by uridine monophosphate synthetase: r-l (103516457).
* Orotidine 5'-phosphate => UMP. Orotidine 5'-phosphate <=> UMP + CO2 (R00965, EC 4.1.1.23). Catalysed by uridine monophosphate synthetase: r-l.
* UMP => Uridine. UMP + H2O <=> Uridine + Orthophosphate (R00963, EC 3.1.3.5). Catalysed by 5'-nucleotidase: 103514483, 103516514.
* Uridine => UMP. ATP + Uridine <=> ADP + UMP (R00964, EC 2.7.1.48). Catalysed by uridine kinase: 103510044.
* Uracil <=> Pseudouridine 5'-phosphate. Uracil + D-Ribose 5-phosphate <=> Pseudouridine 5'-phosphate + H2O (R01055, EC 4.2.1.70). Catalysed by pseudouridylate synthase / pseudouridine kinase: 103522331.
* Uridine => UMP. UTP + Uridine <=> UDP + UMP (R00967). Catalysed by uridine kinase: 103510044.
* Uridine => UMP. GTP + Uridine <=> GDP + UMP (R00968, EC 2.7.1.48). Catalysed by uridine kinase: 103510044.
* Uridine => UMP. ITP + Uridine <=> IDP + UMP (R00970). Catalysed by uridine kinase: 103510044.
* Uridine <=> Uracil. Uridine + Orthophosphate <=> Uracil + alpha-D-Ribose 1-phosphate (R01876, EC 2.4.2.3). Catalysed by uridine phosphorylase: 103517679.
* Uridine => UMP. dGTP + Uridine <=> dGDP + UMP (R01880). Catalysed by uridine kinase: 103510044.
* Uridine => UMP. dTTP + Uridine <=> dTDP + UMP (R02097). Catalysed by uridine kinase: 103510044.
* Uridine => UMP. dCTP + Uridine <=> dCDP + UMP (R02327). Catalysed by uridine kinase: 103510044.
* Uridine => UMP. dUTP + Uridine <=> dUDP + UMP (R02332). Catalysed by uridine kinase: 103510044.
* UDP => UMP. UDP + H2O <=> UMP + Orthophosphate (R00155, EC 3.6.1.6). Catalysed by soluble calcium-activated nucleotidase 1: 103509559, 103516223, 103516319, 103522838.
* dUMP => dUDP. ATP + dUMP <=> ADP + dUDP (R02098, EC 2.7.4.9). Catalysed by dTMP kinase: 103513461.
* dUMP => Deoxyuridine. dUMP + H2O <=> Deoxyuridine + Orthophosphate (R02102, EC 3.1.3.5, 3.1.3.89). Catalysed by 5'-nucleotidase: 103514483, 103516514; 5'-deoxynucleotidase: 103511647.
* Deoxyuridine => dUMP. ATP + Deoxyuridine <=> ADP + dUMP (R02099, EC 2.7.1.21). Catalysed by thymidine kinase: 103509129, 103512546.
* Deoxyuridine <=> Uracil. Deoxyuridine + Orthophosphate <=> Uracil + 2-Deoxy-D-ribose 1-phosphate (R02484, EC 2.4.2.3, 2.4.2.4). Catalysed by uridine phosphorylase: 103517679; thymidine phosphorylase: 103506572, 103514877.
* dTMP => Thymidine. dTMP + H2O <=> Thymidine + Orthophosphate (R01569, EC 3.1.3.5, 3.1.3.89). Catalysed by 5'-nucleotidase: 103514483, 103516514; 5'-deoxynucleotidase: 103511647.
* Thymidine => dTMP. ATP + Thymidine <=> ADP + dTMP (R01567, EC 2.7.1.21). Catalysed by thymidine kinase: 103509129, 103512546.
* Thymidine <=> Thymine + 2-Deoxy-D-ribose 1-phosphate. Thymidine + Orthophosphate <=> Thymine + 2-Deoxy-D-ribose 1-phosphate (R01570, EC 2.4.2.4). Catalysed by thymidine phosphorylase: 103506572, 103514877.
* Cytidine => CMP. ATP + Cytidine <=> ADP + CMP (R00513, EC 2.7.1.48). Catalysed by uridine kinase: 103510044.
* CMP => Cytidine. CMP + H2O <=> Cytidine + Orthophosphate (R00511, EC 3.1.3.5). Catalysed by 5'-nucleotidase: 103514483, 103516514.
* Cytidine => CMP. UTP + Cytidine <=> UDP + CMP (R00516). Catalysed by uridine kinase: 103510044.
* CMP <=> CDP. ATP + CMP <=> ADP + CDP (R00512, EC 2.7.4.14). Catalysed by UMP-CMP kinase: 103524432; UMP-CMP kinase 2, mitochondrial: 113468535.
* dCMP => dUMP. dCMP + H2O <=> dUMP + Ammonia (R01663, EC 3.5.4.12). Catalysed by dCMP deaminase: 103517013.
* dCMP => Deoxycytidine. dCMP + H2O <=> Deoxycytidine + Orthophosphate (R01664, EC 3.1.3.5, 3.1.3.89). Catalysed by 5'-nucleotidase: 103514483, 103516514; 5'-deoxynucleotidase: 103511647.
* dCMP <=> dCDP. ATP + dCMP <=> ADP + dCDP (R01665, EC 2.7.4.14). Catalysed by UMP-CMP kinase: 103524432; UMP-CMP kinase 2, mitochondrial: 113468535.
* 2'-Deoxy-5-hydroxymethylcytidine-5'-diphosphate => 2'-Deoxy-5-hydroxymethylcytidine-5'-triphosphate. 2'-Deoxy-5-hydroxymethylcytidine-5'-diphosphate + ATP <=> 2'-Deoxy-5-hydroxymethylcytidine-5'-triphosphate + ADP (R00139, EC 2.7.4.6). Catalysed by nucleoside-diphosphate kinase: 103508027, 103513833, nmdyn-D7, 103516322, 103518886, 103518969.
* Deoxycytidine => Deoxyuridine. Deoxycytidine + H2O <=> Deoxyuridine + Ammonia (R02485, EC 3.5.4.5). Catalysed by cytidine deaminase: 103505605.
* Cytidine => CMP. GTP + Cytidine <=> GDP + CMP (R00517, EC 2.7.1.48). Catalysed by uridine kinase: 103510044.
* Cytidine => CMP. dATP + Cytidine <=> dADP + CMP (R01548). Catalysed by uridine kinase: 103510044.
* Cytidine => Uridine. Cytidine + H2O <=> Uridine + Ammonia (R01878, EC 3.5.4.5). Catalysed by cytidine deaminase: 103505605.
* Cytidine => CMP. dGTP + Cytidine <=> dGDP + CMP (R02091). Catalysed by uridine kinase: 103510044.
* Cytidine => CMP. dCTP + Cytidine <=> dCDP + CMP (R02371). Catalysed by uridine kinase: 103510044.
* Cytidine => CMP. dUTP + Cytidine <=> dUDP + CMP (R02372). Catalysed by uridine kinase: 103510044.
* P1,P4-Bis(5'-uridyl) tetraphosphate => UTP. P1,P4-Bis(5'-uridyl) tetraphosphate + H2O <=> UTP + UMP (R00969, EC 3.6.1.17). Catalysed by bis(5'-nucleosidyl)-tetraphosphatase: Apf (103511012).
* Pseudouridine => Pseudouridine 5'-phosphate. ATP + Pseudouridine <=> ADP + Pseudouridine 5'-phosphate (R03315, EC 2.7.1.83). Catalysed by pseudouridylate synthase / pseudouridine kinase: 103522331.

This pathway is Pyrimidine metabolism - Diaphorina citri (Asian citrus psyllid).
KEGG pathway dci00240
Class: Metabolism > Nucleotide metabolism

Modules complete in this genome
* Pyrimidine degradation, uracil => beta-alanine, thymine => 3-aminoisobutanoate (M00046)
